Pyruvate fermentation in Corynebacterium pseudogenitalium ATCC 33035

Class: Fermentation. Proteins placed by automatic annotation (unreviewed entries).

Sub-pathway: formate from pyruvate
Step 1 of 1: formate C-acetyltransferase (EC 2.3.1.54). Genes: pflB (HMPREF0305_11977, E2S625)
  formate + acetyl-CoA = pyruvate + CoA [RHEA:11844]
